XMP biosynthesis via salvage pathway in Oribacterium sinus F0268

Class: Purine metabolism. Proteins placed by automatic annotation (unreviewed entries).

Sub-pathway: XMP from xanthine
Step 1 of 1: xanthine phosphoribosyltransferase (EC 2.4.2.22). Genes: xpt (HMPREF6123_0780, C2KWB1)
  XMP + diphosphate = xanthine + 5-phospho-alpha-D-ribose 1-diphosphate [RHEA:10800]
